Synthesis and degradation of ketone bodies in Helicobacter acinonychis (strain Sheeba)
Subsystem of Path2Models BMID000000141242, a genome-scale metabolic model of Helicobacter acinonychis (strain Sheeba). It holds 2 reactions and 3 genes.
The model assigns no subsystems; reactions are grouped by the KEGG pathway of their KEGG reaction, so a group may be only a fragment of its pathway. Arrows are two-way because the pipeline did not curate directions.

1. succinyl-CoA:acetoacetate CoA-transferase, EC 2.8.3.5
   acetoacetate + succinyl-CoA(5-) ⇌ acetoacetyl-CoA(4-) + succinate(2-)  (intracellular)
   Genes: HAC_RS04095 or HAC_RS04100

2. Acetyl-CoA:acetyl-CoA C-acetyltransferase, EC 2.3.1.16, 2.3.1.9
   CoA + acetoacetyl-CoA(4-) ⇌ 2 acetyl-CoA(4-)  (intracellular)
   Genes: HAC_RS04105